Oxidative phosphorylation in Pseudoalteromonas piscicida

Class: Energy metabolism. Proteins placed by automatic annotation (unreviewed entries).

Member: cytochrome-c oxidase (EC 7.1.1.9). Genes: ctaD (CEX98_19885, A0A2A5JKH1), ccoN (CEX98_10020, A0A2A5JQY0)
  4 Fe(II)-[cytochrome c] + O2 + 8 H(+)(in) = 4 Fe(III)-[cytochrome c] + 2 H2O + 4 H(+)(out) [RHEA:11436]
Other members. Genes: ccoP (CEX98_10035, A0A2A5JR65)
